Organism: Theobroma cacao
Source: PlantRegMap
Method: promoter scan with the factor's binding motif, no further support

Genes with the motif in their promoter (168):
Thecc1EG041477, Thecc1EG031311, Thecc1EG001022, Thecc1EG019127, Thecc1EG000352, Thecc1EG007272, Thecc1EG042731, Thecc1EG031105, Thecc1EG011686, Thecc1EG037759, Thecc1EG019035, Thecc1EG015609, Thecc1EG027778, Thecc1EG007007, Thecc1EG020919, Thecc1EG000351, Thecc1EG041697, Thecc1EG022737, Thecc1EG026302, Thecc1EG018675, Thecc1EG008896, Thecc1EG034001, Thecc1EG014841, Thecc1EG001023, Thecc1EG042425,
Thecc1EG000217, Thecc1EG007286, Thecc1EG017147, Thecc1EG031511, Thecc1EG002515, Thecc1EG024152, Thecc1EG023620, Thecc1EG046854, Thecc1EG017359, Thecc1EG014931, Thecc1EG007281, Thecc1EG021708, Thecc1EG031243, Thecc1EG010287, Thecc1EG016845, Thecc1EG042426, Thecc1EG033859, Thecc1EG016221, Thecc1EG002277, Thecc1EG037356, Thecc1EG041382, Thecc1EG034628, Thecc1EG020458, Thecc1EG011245, Thecc1EG018674,
Thecc1EG006188, Thecc1EG046761, Thecc1EG027726, Thecc1EG004926, Thecc1EG023856, Thecc1EG017467, Thecc1EG034430, Thecc1EG000462, Thecc1EG006570, Thecc1EG015513, Thecc1EG037970, Thecc1EG043373, Thecc1EG022980, Thecc1EG022023, Thecc1EG000216, Thecc1EG005203, Thecc1EG019318, Thecc1EG041879, Thecc1EG035590, Thecc1EG010207, Thecc1EG010313, Thecc1EG001674, Thecc1EG037209, Thecc1EG026099, Thecc1EG020142,
Thecc1EG007075, Thecc1EG020400, Thecc1EG002197, Thecc1EG020141, Thecc1EG025271, Thecc1EG011530, Thecc1EG020140, Thecc1EG014583, Thecc1EG012456, Thecc1EG037932, Thecc1EG015934, Thecc1EG016144, Thecc1EG029908, Thecc1EG007658, Thecc1EG011017, Thecc1EG019313, Thecc1EG036275, Thecc1EG033999, Thecc1EG015225, Thecc1EG037128, Thecc1EG031132, Thecc1EG038157, Thecc1EG000443, Thecc1EG024937, Thecc1EG036210,
Thecc1EG020459, Thecc1EG006680, Thecc1EG041832, Thecc1EG036983, Thecc1EG015560, Thecc1EG038179, Thecc1EG005433, Thecc1EG019017, Thecc1EG045399, Thecc1EG030278, Thecc1EG031991, Thecc1EG008491, Thecc1EG046880, Thecc1EG019345, Thecc1EG000265, Thecc1EG025674, Thecc1EG005472, Thecc1EG026274, Thecc1EG000754, Thecc1EG019702, Thecc1EG037478, Thecc1EG027396, Thecc1EG042228, Thecc1EG018184, Thecc1EG046997,
Thecc1EG025313, Thecc1EG006022, Thecc1EG020422, Thecc1EG006601, Thecc1EG018968, Thecc1EG011580, Thecc1EG014713, Thecc1EG007313, Thecc1EG040384, Thecc1EG002915, Thecc1EG006695, Thecc1EG012454, Thecc1EG001733, Thecc1EG034531, Thecc1EG043925, Thecc1EG031702, Thecc1EG037708, Thecc1EG011272, Thecc1EG040596, Thecc1EG040973, Thecc1EG016798, Thecc1EG030184, Thecc1EG016318, Thecc1EG016802, Thecc1EG032894,
Thecc1EG016521, Thecc1EG019529, Thecc1EG016547, Thecc1EG021259, Thecc1EG001035, Thecc1EG025121, Thecc1EG006569, Thecc1EG000425, Thecc1EG030705, Thecc1EG034049, Thecc1EG006600, Thecc1EG004669, Thecc1EG015608, Thecc1EG000418, Thecc1EG029909, Thecc1EG007256, Thecc1EG030277, Thecc1EG015869

Regulon: Thecc1EG013357 targets
